Organism: Aspergillus vadensis CBS 113365. Proteins placed by automatic annotation (unreviewed entries).

Member: deoxyhypusine monooxygenase (EC 1.14.99.29). Genes: LIA1 (BO88DRAFT_407861, A0A319BPV0)
  [eIF5A protein]-deoxyhypusine + AH2 + O2 = [eIF5A protein]-hypusine + A + H2O [RHEA:14101]

Pathway: eIF5A hypusination (protein modification) in Aspergillus vadensis CBS 113365.
